Organism: Paraburkholderia sediminicola. Proteins placed by automatic annotation (unreviewed entries).

Sub-pathway: isocitrate from oxaloacetate
Step 1 of 2: citrate synthase (unknown stereospecificity) (EC 2.3.3.16); citrate (Si)-synthase (EC 2.3.3.1). Genes: gltA_2 (LMG24238_01506, A0A6J5AR82), aarA (LMG24238_03523, A0A6J5BBC2)
  oxaloacetate + acetyl-CoA + H2O = citrate + CoA + H(+) [RHEA:16845]
Step 1 of 2: citrate synthase (unknown stereospecificity) (EC 2.3.3.16); citrate (Si)-synthase (EC 2.3.3.1); 2-methylcitrate synthase (EC 2.3.3.5). Genes: prpC_3 (LMG24238_02266, A0A6J5AM59), prpC_2 (LMG24238_01496, A0A6J5AR57)
  oxaloacetate + acetyl-CoA + H2O = citrate + CoA + H(+) [RHEA:16845]
  propanoyl-CoA + oxaloacetate + H2O = (2S,3S)-2-methylcitrate + CoA + H(+) [RHEA:23780]
Step 2 of 2: aconitate hydratase (EC 4.2.1.3); 2-methylisocitrate dehydratase (EC 4.2.1.99). Genes: acn (LMG24238_01493, A0A6J5AG64)
  citrate = D-threo-isocitrate [RHEA:10336]
  (2S,3R)-3-hydroxybutane-1,2,3-tricarboxylate = 2-methyl-cis-aconitate + H2O [RHEA:17941]

Sub-pathway: succinate from succinyl-CoA (ligase route)
Step 1 of 1: succinate--CoA ligase (ADP-forming) (EC 6.2.1.5); succinate--CoA ligase (GDP-forming) (EC 6.2.1.4). Genes: sucC (LMG24238_02551, A0A3R7KEI7), sucD (LMG24238_02552, A0A419U9N4)
  succinate + ATP + CoA = succinyl-CoA + ADP + phosphate [RHEA:17661]
  GTP + succinate + CoA = succinyl-CoA + GDP + phosphate [RHEA:22120]

Sub-pathway: fumarate from succinate (eukaryal route)
Step 1 of 1: succinate dehydrogenase (EC 1.3.5.1). Genes: sdhA (LMG24238_01503, A0A6J5AR73)
  a quinone + succinate = fumarate + a quinol [RHEA:40523]

Sub-pathway: (S)-malate from fumarate
Step 1 of 1: fumarate hydratase (EC 4.2.1.2). Genes: fumC (LMG24238_02897, A0A6J5B169)
  (S)-malate = fumarate + H2O [RHEA:12460]

Not placed at a step:
Other members. Genes: gltA_1 (LMG24238_00707, A0A6J4ZZC0), sdhD (LMG24238_01502, A0A6J5AAF5), LMG24238_02663 (A0A6J5AX83)

Pathway: tricarboxylic acid cycle (carbohydrate metabolism) in Paraburkholderia sediminicola.
